Organism: Uncinocarpus reesii 1704. Proteins placed by automatic annotation (unreviewed entries).

Other members. Genes: UREG_03170 (C4JPJ8)

Pathway: purine nucleoside salvage (purine metabolism) in Uncinocarpus reesii 1704.
